1-deoxy-D-xylulose 5-phosphate biosynthesis in Phocaeicola coprophilus DSM 18228 = JCM 13818

Class: Metabolic intermediate biosynthesis. Proteins placed by automatic annotation (unreviewed entries).

Sub-pathway: 1-deoxy-D-xylulose 5-phosphate from D-glyceraldehyde 3-phosphate and pyruvate
Step 1 of 1: 1-deoxy-D-xylulose-5-phosphate synthase (EC 2.2.1.7). Genes: dxs (BACCOPRO_02461, S0F9A1)
  D-glyceraldehyde 3-phosphate + pyruvate + H(+) = 1-deoxy-D-xylulose 5-phosphate + CO2 [RHEA:12605]
